A KEGG organism pathway
Organism: Triplophysa rosa (Eukaryotes > Animals > Fishes > Cypriniformes)
Projected from a reference pathway through KEGG orthologs, so not all of it need apply to this organism.

[Reactions]
  Malonyl-[acp] methyl ester => 3-Ketoglutaryl-[acp] methyl ester. Malonyl-[acp] methyl ester + Malonyl-[acyl-carrier protein] <=> 3-Ketoglutaryl-[acp] methyl ester + CO2 + Acyl-carrier protein (R10115, EC 2.3.1.179). Catalysed by 3-oxoacyl-[acyl-carrier-protein] synthase II: oxsm (130567034).
  Glutaryl-[acp] methyl ester => 3-Ketopimeloyl-[acp] methyl ester. Glutaryl-[acp] methyl ester + Malonyl-[acyl-carrier protein] <=> 3-Ketopimeloyl-[acp] methyl ester + CO2 + Acyl-carrier protein (R10119, EC 2.3.1.179). Catalysed by 3-oxoacyl-[acyl-carrier-protein] synthase II: oxsm.
  Biotin => Biotinyl-5'-AMP. ATP + Biotin <=> Diphosphate + Biotinyl-5'-AMP (R01074, EC 6.3.4.10, 6.3.4.11, 6.3.4.15, 6.3.4.9). Catalysed by biotin---protein ligase: hlcs (130545865).
  Biotinyl-5'-AMP => Holo-[carboxylase]. Biotinyl-5'-AMP + Apo-[carboxylase] <=> AMP + Holo-[carboxylase] (R05145, EC 6.3.4.10, 6.3.4.11, 6.3.4.15, 6.3.4.9). Catalysed by biotin---protein ligase: hlcs.
  Biocytin => L-Lysine + Biotin. Biocytin + H2O <=> Biotin + L-Lysine (R01077, EC 3.5.1.12). Catalysed by biotinidase: btd (130567364).

The pathway described above: Biotin metabolism - Triplophysa rosa
KEGG pathway tros00780
Class: Metabolism > Metabolism of cofactors and vitamins
